Organism: Mixta tenebrionis. Proteins placed by automatic annotation (unreviewed entries).

Sub-pathway: L-leucine from 3-methyl-2-oxobutanoate
Step 1 of 4: 2-isopropylmalate synthase (EC 2.3.3.13). Genes: leuA (FKM52_04805, A0A506VEV2)
  3-methyl-2-oxobutanoate + acetyl-CoA + H2O = (2S)-2-isopropylmalate + CoA + H(+) [RHEA:21524]
Step 2 of 4: 3-isopropylmalate dehydratase (EC 4.2.1.33). Genes: leuC (FKM52_04795, A0A506VDK9), leuD (FKM52_04790, A0A506VEJ3)
  (2R,3S)-3-isopropylmalate = (2S)-2-isopropylmalate [RHEA:32287]
Step 3 of 4: 3-isopropylmalate dehydrogenase (EC 1.1.1.85). Genes: leuB (FKM52_04800, A0A506VE44)
  (2R,3S)-3-isopropylmalate + NAD(+) = 4-methyl-2-oxopentanoate + CO2 + NADH [RHEA:32271]
Step 4 of 4: branched-chain-amino-acid transaminase (EC 2.6.1.42). Genes: ilvE (FKM52_18720, A0A506V3H5)
  L-valine + 2-oxoglutarate = 3-methyl-2-oxobutanoate + L-glutamate [RHEA:24813]
  L-isoleucine + 2-oxoglutarate = (S)-3-methyl-2-oxopentanoate + L-glutamate [RHEA:24801]
  L-leucine + 2-oxoglutarate = 4-methyl-2-oxopentanoate + L-glutamate [RHEA:18321]

Pathway: L-leucine biosynthesis (amino-acid biosynthesis) in Mixta tenebrionis.
